Pathway: Ubiquinone and other terpenoid-quinone biosynthesis - Ursus maritimus (polar bear)
KEGG pathway umr00130
Organism: Ursus maritimus (polar bear) (Eukaryotes > Animals > Mammals > Carnivora)
Genes are placed on KEGG's reference pathway by orthology. The organism may not use every step.
Class: Metabolism > Metabolism of cofactors and vitamins

Ubiquinone biosynthesis, eukaryotes, 4-hydroxybenzoate + polyprenyl-PP => ubiquinone (module M00128, complete in this genome)
1) 4-Hydroxybenzoate + all-trans-Polyprenyl diphosphate => 4-Hydroxy-3-polyprenylbenzoate. all-trans-Polyprenyl diphosphate + 4-Hydroxybenzoate <=> 4-Hydroxy-3-polyprenylbenzoate + Diphosphate (R05000, EC 2.5.1.39). Catalysed by 4-hydroxybenzoate polyprenyltransferase: COQ2 (103665371).
2) 4-Hydroxy-3-polyprenylbenzoate => 3,4-Dihydroxy-5-polyprenylbenzoate. 4-Hydroxy-3-polyprenylbenzoate + 2 Reduced [2Fe-2S] ferredoxin + Oxygen + 2 H+ <=> 3,4-Dihydroxy-5-polyprenylbenzoate + 2 Oxidized [2Fe-2S] ferredoxin + H2O (R08770, EC 1.14.15.45). Catalysed by 4-hydroxy-3-polyprenylbenzoate 5-hydroxylase / 2-methoxy-6-polyprenylphenol 4-hydroxylase: COQ6 (103671276).
3) 3,4-Dihydroxy-5-polyprenylbenzoate => 3-Methoxy-4-hydroxy-5-polyprenylbenzoate. 3,4-Dihydroxy-5-polyprenylbenzoate + S-Adenosyl-L-methionine <=> 3-Methoxy-4-hydroxy-5-polyprenylbenzoate + S-Adenosyl-L-homocysteine (R08771, EC 2.1.1.114). Catalysed by polyprenyldihydroxybenzoate methyltransferase / 3-demethylubiquinol 3-O-methyltransferase: COQ3 (103675878).
4) 3-Methoxy-4-hydroxy-5-polyprenylbenzoate => 2-Polyprenyl-6-methoxyphenol. 3-Methoxy-4-hydroxy-5-polyprenylbenzoate <=> 2-Polyprenyl-6-methoxyphenol + CO2 (R08772, EC 4.1.1.130). Catalysed by 4-hydroxy-3-methoxy-5-polyprenylbenzoate decarboxylase: COQ4 (103670285).
5) 2-Polyprenyl-6-methoxyphenol => 2-Methoxy-6-all-trans-polyprenyl-1,4-benzoquinol. 2-Polyprenyl-6-methoxyphenol + 2 Reduced [2Fe-2S] ferredoxin + Oxygen + 2 H+ <=> 2-Methoxy-6-all-trans-polyprenyl-1,4-benzoquinol + 2 Oxidized [2Fe-2S] ferredoxin + H2O (R13426, EC 1.14.15.46). Catalysed by 4-hydroxy-3-polyprenylbenzoate 5-hydroxylase / 2-methoxy-6-polyprenylphenol 4-hydroxylase: COQ6.
6) 2-Methoxy-6-all-trans-polyprenyl-1,4-benzoquinol => 5-Methoxy-2-methyl-3-(all-trans-polyprenyl)benzene-1,4-diol. S-Adenosyl-L-methionine + 2-Methoxy-6-all-trans-polyprenyl-1,4-benzoquinol <=> S-Adenosyl-L-homocysteine + 5-Methoxy-2-methyl-3-(all-trans-polyprenyl)benzene-1,4-diol (R09737, EC 2.1.1.201). Catalysed by 2-methoxy-6-polyprenyl-1,4-benzoquinol methylase: COQ5 (103678322).
7) 5-Methoxy-2-methyl-3-(all-trans-polyprenyl)benzene-1,4-diol <=> 2-Polyprenyl-3-methyl-6-methoxy-1,4-benzoquinone. Reaction R13456. No gene is listed for this step.
8) 2-Polyprenyl-3-methyl-6-methoxy-1,4-benzoquinone => 2-Polyprenyl-3-methyl-5-hydroxy-6-methoxy-1,4-benzoquinone. 2-Polyprenyl-3-methyl-6-methoxy-1,4-benzoquinone + NADH + Oxygen <=> 2-Polyprenyl-3-methyl-5-hydroxy-6-methoxy-1,4-benzoquinone + NAD+ + H2O (R13408, EC 1.14.13.253). Catalysed by 3-demethoxyubiquinone 3-hydroxylase (NADH): COQ7 (103668644).
9) 2-Polyprenyl-3-methyl-5-hydroxy-6-methoxy-1,4-benzoquinone <=> Ubiquinone. 2-Polyprenyl-3-methyl-5-hydroxy-6-methoxy-1,4-benzoquinone + S-Adenosyl-L-methionine <=> Ubiquinone + S-Adenosyl-L-homocysteine (R08781, EC 2.1.1.64). Catalysed by polyprenyldihydroxybenzoate methyltransferase / 3-demethylubiquinol 3-O-methyltransferase: COQ3.

Further reactions
5-Methoxy-2-methyl-3-(all-trans-polyprenyl)benzene-1,4-diol => 3-Demethylubiquinol. 5-Methoxy-2-methyl-3-(all-trans-polyprenyl)benzene-1,4-diol + Reduced acceptor + Oxygen <=> 3-Demethylubiquinol + Acceptor + H2O (R12067, EC 1.14.99.60). Catalysed by 3-demethoxyubiquinol 3-hydroxylase: COQ7.
Phylloquinol => Vitamin K1 epoxide. Gla protein + Vitamin K1 epoxide + H2O <=> Gla protein precursor + Phylloquinol + CO2 + Oxygen (R05144, EC 4.1.1.90). Catalysed by vitamin K-dependent gamma-carboxylase: GGCX (103671848).
Vitamin K1 epoxide => Phylloquinone. Phylloquinone + Oxidized dithiothreitol + H2O <=> Vitamin K1 epoxide + Dithiothreitol (R03511, EC 1.17.4.4). Catalysed by vitamin-K-epoxide reductase (warfarin-sensitive): VKORC1 (103657883), VKORC1L1 (103670242).
Phylloquinone => Phylloquinol. Phylloquinone + NADH + H+ <=> Phylloquinol + NAD+ (R03816, EC 1.6.5.2). Catalysed by NAD(P)H dehydrogenase (quinone): NQO1 (103673610).
Links 2-Polyprenyl-3-methyl-6-methoxy-1,4-benzoquinone and 2-Polyprenyl-3-methyl-5-hydroxy-6-methoxy-1,4-benzoquinone. 2-Polyprenyl-3-methyl-6-methoxy-1,4-benzoquinone + Reduced acceptor + Oxygen <=> 2-Polyprenyl-3-methyl-5-hydroxy-6-methoxy-1,4-benzoquinone + Acceptor + H2O (R08775, EC 1.14.13.-). Catalysed by 3-demethoxyubiquinol 3-hydroxylase: COQ7.
Menaquinol => 2,3-Epoxymenaquinone. 2,3-Epoxymenaquinone + Gla protein + H2O <=> Menaquinol + Gla protein precursor + CO2 + Oxygen (R09991, EC 4.1.1.90). Catalysed by vitamin K-dependent gamma-carboxylase: GGCX.
2,3-Epoxymenaquinone => Menaquinone. 2,3-Epoxymenaquinone + Dithiothreitol <=> Menaquinone + Oxidized dithiothreitol + H2O (R09992, EC 1.17.4.4). Catalysed by vitamin-K-epoxide reductase (warfarin-sensitive): VKORC1, VKORC1L1.
Menaquinone => Menaquinol. Menaquinone + H+ + NADH <=> Menaquinol + NAD+ (R02964, EC 1.6.5.2). Catalysed by NAD(P)H dehydrogenase (quinone): NQO1.
L-Tyrosine => 3-(4-Hydroxyphenyl)pyruvate. L-Tyrosine + 2-Oxoglutarate <=> 3-(4-Hydroxyphenyl)pyruvate + L-Glutamate (R00734, EC 2.6.1.5). Catalysed by tyrosine aminotransferase: TAT (103673588).
3-(4-Hydroxyphenyl)pyruvate => Homogentisate. 3-(4-Hydroxyphenyl)pyruvate + Oxygen <=> Homogentisate + CO2 (R02521, EC 1.13.11.27). Catalysed by 4-hydroxyphenylpyruvate dioxygenase: HPD (103661159).
2-Hexaprenyl-3-methyl-5-hydroxy-6-methoxy-1,4-benzoquinone => Ubiquinone. 2-Hexaprenyl-3-methyl-5-hydroxy-6-methoxy-1,4-benzoquinone + S-Adenosyl-L-methionine <=> Ubiquinone-6 + S-Adenosyl-L-homocysteine (R02175, EC 2.1.1.64). Catalysed by polyprenyldihydroxybenzoate methyltransferase / 3-demethylubiquinol 3-O-methyltransferase: COQ3.
S-Adenosyl-L-methionine + 3-Demethylubiquinone-9 <=> S-Adenosyl-L-homocysteine + Ubiquinone-9 (R07235, EC 2.1.1.64). Catalysed by polyprenyldihydroxybenzoate methyltransferase / 3-demethylubiquinol 3-O-methyltransferase: COQ3.
2-Polyprenyl-6-methoxyphenol + Oxygen <=> 2-Polyprenyl-6-methoxy-1,4-benzoquinone + H2O (R08773, EC 1.14.13.-). Catalysed by 4-hydroxy-3-polyprenylbenzoate 5-hydroxylase / 2-methoxy-6-polyprenylphenol 4-hydroxylase: COQ6.
2-Polyprenyl-6-methoxy-1,4-benzoquinone + S-Adenosyl-L-methionine <=> 2-Polyprenyl-3-methyl-6-methoxy-1,4-benzoquinone + S-Adenosyl-L-homocysteine (R08774). Catalysed by 2-methoxy-6-polyprenyl-1,4-benzoquinol methylase: COQ5.

Modules complete in this genome
Ubiquinone biosynthesis, eukaryotes, 4-hydroxybenzoate + polyprenyl-PP => ubiquinone (M00128)
